Isopentenyl diphosphate biosynthesis via DXP pathway in Sediminihaliea albiluteola

Class: Isoprenoid biosynthesis. Proteins placed by automatic annotation (unreviewed entries).

Sub-pathway: isopentenyl diphosphate from 1-deoxy-D-xylulose 5-phosphate
Step 1 of 6: 1-deoxy-D-xylulose-5-phosphate reductoisomerase (EC 1.1.1.267). Genes: dxr (H2508_06425, A0A7W2YJ54)
  2-C-methyl-D-erythritol 4-phosphate + NADP(+) = 1-deoxy-D-xylulose 5-phosphate + NADPH + H(+) [RHEA:13717]
Step 2 of 6: 2-C-methyl-D-erythritol 4-phosphate cytidylyltransferase (EC 2.7.7.60). Genes: ispD (H2508_02025, A0A7W2TTX5)
  2-C-methyl-D-erythritol 4-phosphate + CTP + H(+) = 4-CDP-2-C-methyl-D-erythritol + diphosphate [RHEA:13429]
Step 3 of 6: 4-(cytidine 5'-diphospho)-2-C-methyl-D-erythritol kinase (EC 2.7.1.148). Genes: ispE (H2508_07855, A0A7W2TWA1)
  4-CDP-2-C-methyl-D-erythritol + ATP = 4-CDP-2-C-methyl-D-erythritol 2-phosphate + ADP + H(+) [RHEA:18437]
Step 4 of 6: 2-C-methyl-D-erythritol 2,4-cyclodiphosphate synthase (EC 4.6.1.12). Genes: ispF (H2508_02030, A0A7W2TTY5)
  4-CDP-2-C-methyl-D-erythritol 2-phosphate = 2-C-methyl-D-erythritol 2,4-cyclic diphosphate + CMP [RHEA:23864]
Step 5 of 6: (E)-4-hydroxy-3-methylbut-2-enyl-diphosphate synthase (flavodoxin) (EC 1.17.7.3). Genes: ispG (H2508_06005, A0A7W2TVI6)
  (2E)-4-hydroxy-3-methylbut-2-enyl diphosphate + oxidized [flavodoxin] + H2O + 2 H(+) = 2-C-methyl-D-erythritol 2,4-cyclic diphosphate + reduced [flavodoxin] [RHEA:43604]
Step 6 of 6: 4-hydroxy-3-methylbut-2-enyl diphosphate reductase (EC 1.17.7.4). Genes: ispH (H2508_14425, A0A7W2TYH8)
  dimethylallyl diphosphate + 2 oxidized [2Fe-2S]-[ferredoxin] + H2O = (2E)-4-hydroxy-3-methylbut-2-enyl diphosphate + 2 reduced [2Fe-2S]-[ferredoxin] + 2 H(+) [RHEA:24825]
  isopentenyl diphosphate + 2 oxidized [2Fe-2S]-[ferredoxin] + H2O = (2E)-4-hydroxy-3-methylbut-2-enyl diphosphate + 2 reduced [2Fe-2S]-[ferredoxin] + 2 H(+) [RHEA:24488]
